Molybdopterin biosynthesis in Motacilla alba

Class: Cofactor biosynthesis. Proteins placed by automatic annotation (unreviewed entries).

Member: molybdopterin molybdotransferase (EC 2.10.1.1); molybdopterin adenylyltransferase (EC 2.7.7.75). Genes: Gphn (MOTALB_R01948, A0A7K5CI32)
  adenylyl-molybdopterin + molybdate = Mo-molybdopterin + AMP + H(+) [RHEA:35047]
  molybdopterin + ATP + H(+) = adenylyl-molybdopterin + diphosphate [RHEA:31331]
Other members. Genes: Mocs1_0 (MOTALB_R00720, A0A7K5BSL5), Mocs2_1 (MOTALB_R15032, A0A7K5C3U6)
